Organism: Chenopodium quinoa
Source: MapMan bin assignment (PLAZA 5.0)

Genes assigned to this bin (2):
- LOC110698612 (molybdenum cofactor sulfurase-like)
- LOC110704929 (molybdenum cofactor sulfurase-like)

MapMan bin: Coenzyme metabolism > molybdenum cofactor biosynthesis > modification > molybdopterin sulfurase (ABA3)
Identifier: 7.1.4.1
Parent bin: Coenzyme metabolism > molybdenum cofactor biosynthesis > modification
